Organism: Brassica rapa
Source: MapMan bin assignment (PLAZA 5.0)

Polypeptide (2):
BraA05t21356Z, BraA09t38910Z

Receptor (1):
BraA10t44952Z

MapMan bin: Phytohormone action > signalling peptides > NCRP (non-cysteine-rich-peptide) category > TDL-peptide activity
Identifier: 11.10.1.7
Parent bin: Phytohormone action > signalling peptides > NCRP (non-cysteine-rich-peptide) category
Child terms with annotated genes: Phytohormone action > signalling peptides > NCRP (non-cysteine-rich-peptide) category > TDL-peptide activity > TDL-precursor polypeptide (2); Phytohormone action > signalling peptides > NCRP (non-cysteine-rich-peptide) category > TDL-peptide activity > TDL-peptide receptor (EMS1/MSP1) (1)
